EMBL GEMs Bacillus horneckiae FJAT 2351: Purine and Pyrimidine Biosynthesis
Organism: Bacillus horneckiae FJAT 2351
18 reactions and 21 genes.
The model file names no subsystems; reactions are grouped by the subsystem or pathway that their identifiers have in BiGG, VMH, KEGG or MetaCyc, so a group may be only a fragment of its pathway.

reaction | equation | compartment | EC | gene rule | PMID
Aspartate carbamoyltransferase | L-Aspartate + Carbamoyl phosphate -> N-Carbamoyl-L-aspartate + H+ + Phosphate | cytosol | 2.1.3.2 | WP_066393435.1 | -
Dihydroorotase | (S)-Dihydroorotate + H2O <-> N-Carbamoyl-L-aspartate + H+ | cytosol | 3.5.2.3 | WP_066393438.1 or WP_066395080.1 | -
CTP synthase (glutamine) | ATP + L-Glutamine + H2O + UTP -> ADP + CTP + L-Glutamate + 2 H+ + Phosphate | cytosol | 6.3.4.2 | WP_066398316.1 | -
Dihydoorotic acid dehydrogenase  irreversible | (S)-Dihydroorotate + O2 -> Hydrogen peroxide + Orotate | cytosol | 1.3.99.11 | WP_066400603.1 or (WP_066393456.1 and WP_066393459.1) | -
Orotate phosphoribosyltransferase | Orotidine 5'-phosphate + Diphosphate <-> Orotate + 5-Phospho-alpha-D-ribose 1-diphosphate | cytosol | 2.4.2.10 | WP_066393465.1 | -
Glutamine phosphoribosyldiphosphate amidotransferase | L-Glutamine + H2O + 5-Phospho-alpha-D-ribose 1-diphosphate -> L-Glutamate + Diphosphate + 5-Phospho-beta-D-ribosylamine | cytosol | 2.4.2.14 | WP_066400613.1 | -
Phosphoribosylglycinamide synthase | ATP + Glycine + 5-Phospho-beta-D-ribosylamine <-> ADP + N1-(5-Phospho-D-ribosyl)glycinamide + H+ + Phosphate | cytosol | 6.3.4.13 | WP_066400620.1 | -
Phosphoribosylglycinamide formyltransferase | 10-Formyltetrahydrofolate + N1-(5-Phospho-D-ribosyl)glycinamide <-> N2-Formyl-N1-(5-phospho-D-ribosyl)glycinamide + H+ + 5,6,7,8-Tetrahydrofolate | cytosol | 2.1.2.2 | WP_066400617.1 | -
Phosphoribosylaminoimidazolecarboxamide formyltransferase | 10-Formyltetrahydrofolate + 5-Amino-1-(5-Phospho-D-ribosyl)imidazole-4-carboxamide <-> 5-Formamido-1-(5-phospho-D-ribosyl)imidazole-4-carboxamide + 5,6,7,8-Tetrahydrofolate | cytosol | 2.1.2.3 | WP_066400619.1 | -
Orotidine-5'-phosphate decarboxylase | H+ + Orotidine 5'-phosphate -> CO2 + UMP | cytosol | 4.1.1.23 | WP_066393462.1 | -
Phosphoribosylaminoimidazolesuccinocarboxamide synthase | 5-amino-1-(5-phospho-D-ribosyl)imidazole-4-carboxylate + L-Aspartate + ATP -> (S)-2-[5-Amino-1-(5-phospho-D-ribosyl)imidazole-4-carboxamido]succinate + ADP + H+ + Phosphate | cytosol | 6.3.2.6 | - | -
Adenylosuccinate lyase | (S)-2-[5-Amino-1-(5-phospho-D-ribosyl)imidazole-4-carboxamido]succinate <-> 5-Amino-1-(5-Phospho-D-ribosyl)imidazole-4-carboxamide + Fumarate | cytosol | 4.3.2.2 | WP_066400609.1 | -
Adenylsuccinate lyase | N6-(1,2-Dicarboxyethyl)-AMP <-> AMP + Fumarate | cytosol | 4.3.2.2 | WP_066400609.1 | -
Adenylosuccinate synthase | L-Aspartate + GTP + IMP -> N6-(1,2-Dicarboxyethyl)-AMP + GDP + 2 H+ + Phosphate | cytosol | 6.3.4.4 | WP_066398823.1 | -
Guanylate kinase  GMPdATP | DATP + GMP <-> DADP + GDP | cytosol | 2.7.4.8 | WP_066393479.1 or WP_066394206.1 | -
GMP reductase | GMP + 2 H+ + NADPH -> IMP + NADP+ + Ammonium | cytosol | 1.7.1.7 | WP_066394520.1 | -
IMP dehydrogenase | H2O + IMP + NAD+ -> H+ + NADH + Xanthosine 5'-phosphate | cytosol | 1.1.1.205 | WP_066392935.1 or WP_066398896.1 | -
GMP synthase | ATP + L-Glutamine + H2O + Xanthosine 5'-phosphate -> AMP + L-Glutamate + GMP + 2 H+ + Diphosphate | cytosol | 6.3.5.2 | WP_066400587.1 | -

Genes: WP_066400609.1, WP_066398823.1, WP_066400619.1, WP_066393435.1, WP_066398316.1, WP_066400603.1, WP_066393456.1, WP_066393459.1, WP_066393438.1, WP_066395080.1, WP_066400617.1, WP_066393479.1, WP_066394206.1, WP_066400613.1, WP_066394520.1, WP_066400587.1, WP_066392935.1, WP_066398896.1, WP_066393462.1, WP_066393465.1, WP_066400620.1